MapMan bin: External stimuli response > symbiont > solute transport > lipid transporter (STR)
Species: Pisum sativum
Database: MapMan bin assignment (PLAZA 5.0)
Identifier: 26.10.4.1
Parent bin: External stimuli response > symbiont > solute transport

Genes assigned to this bin (2):
- Psat2g134240
- Psat7g001080
